A KEGG organism pathway
Organism: Nicotiana tabacum (common tobacco) (Eukaryotes > Plants > Eudicots > Nightshade family)
Derived from the reference map by orthology, which does not show that the pathway is active here.

## Reaction sequence 1 (genes listed for only part of it)
Step 1: L-Methionine => S-Adenosyl-L-methionine. Orthophosphate + Diphosphate + S-Adenosyl-L-methionine <=> ATP + L-Methionine + H2O (R00177, EC 2.5.1.6). Catalysed by S-adenosylmethionine synthetase: 107763541, 107764500, 107765217, 107766708, 107769520, 107770931, SAMS (107785513), BYJ90 (107786628), 107801863, SAMS (107807060), 107810046, 107816144, 107829890.
Step 2: S-Adenosyl-L-methionine => Nicotianamine. 3 S-Adenosyl-L-methionine <=> 3 5'-Methylthioadenosine + Nicotianamine (R00075, EC 2.5.1.43). Catalysed by nicotianamine synthase: 107762888, NtNAS1 (107808712), 107814310, NtNAS2 (107817799).
Step 3: Nicotianamine => 3''-Deamino-3''-oxonicotianamine. Reaction R07277. No gene is listed for this step.
Step 4: 3''-Deamino-3''-oxonicotianamine => 2'-Deoxymugineic acid. 2'-Deoxymugineic acid + NAD+ <=> 3''-Deamino-3''-oxonicotianamine + NADH + H+ (R07141, EC 1.1.1.285). Catalysed by 3''-deamino-3''-oxonicotianamine reductase: 107781637, 107783069, 107807409, 107824103. Alternatively: 2'-Deoxymugineic acid + NADP+ <=> 3''-Deamino-3''-oxonicotianamine + NADPH + H+ (R07142, EC 1.1.1.285). Catalysed by 3''-deamino-3''-oxonicotianamine reductase: 107781637, 107783069, 107807409, 107824103.
Step 5: 2'-Deoxymugineic acid => Mugineic acid. Reaction R07185. No gene is listed for this step.
Step 6: Mugineic acid => 3-Epihydroxymugineic acid. Reaction R07186. No gene is listed for this step.
Step 7: From the product of step 4: 2'-Deoxymugineic acid => 3-Epihydroxy-2'-deoxymugineic acid. Reaction R07187. No gene is listed for this step.
Step 8: 3-Epihydroxy-2'-deoxymugineic acid => 3-Epihydroxymugineic acid. Reaction R12826. No gene is listed for this step.

## Further reactions
* (S)-2,3-Epoxysqualene <=> beta-Amyrin (R06469, EC 5.4.99.39). Catalysed by beta-amyrin synthase: 107762202, 107762781, 107770515, 107804056.
* beta-Amyrin => Oleanolic acid. beta-Amyrin + 3 Oxygen + 3 [Reduced NADPH---hemoprotein reductase] <=> Oleanolic acid + 3 [Oxidized NADPH---hemoprotein reductase] + 4 H2O (R10924, EC 1.14.14.126). Catalysed by beta-amyrin 28-monooxygenase: 107773209, 107776438, 107785337, 107785342, 107791887, 107796228, 107797155, 107804791, 107813374, 107819508, 107821306, 107828908, 107832734.
* (+)-Pinoresinol => Lariciresinol. Lariciresinol + NADP+ <=> (+)-Pinoresinol + NADPH + H+ (R10225, EC 1.23.1.1). Catalysed by pinoresinol/lariciresinol reductase: 107767259, 107806386, 107825620, 107832101.
* Lariciresinol => Secoisolariciresinol. Secoisolariciresinol + NADP+ <=> Lariciresinol + NADPH + H+ (R10226, EC 1.23.1.2). Catalysed by pinoresinol/lariciresinol reductase: 107767259, 107806386, 107825620, 107832101.
* (-)-Pinoresinol => (-)-Lariciresinol. (-)-Lariciresinol + NADP+ <=> (-)-Pinoresinol + NADPH + H+ (R10227, EC 1.23.1.3). Catalysed by pinoresinol/lariciresinol reductase: 107767259, 107806386, 107825620, 107832101.
* (-)-Lariciresinol => (+)-Secoisolariciresinol. (+)-Secoisolariciresinol + NADP+ <=> (-)-Lariciresinol + NADPH + H+ (R10228, EC 1.23.1.4). Catalysed by pinoresinol/lariciresinol reductase: 107767259, 107806386, 107825620, 107832101.
* cis-beta-D-Glucosyl-2-hydroxycinnamate => cis-2-Hydroxycinnamate. cis-beta-D-Glucosyl-2-hydroxycinnamate + H2O <=> cis-2-Hydroxycinnamate + D-Glucose (R04998, EC 3.2.1.21). Catalysed by beta-glucosidase: 107769355, 107770347, 107777928, 107778887, 107796135, 107798023, 107803283, 107812453, 107816558; beta-glucosidase: 107759116, 107765532, 107765533, 107774577, 107780083, 107780085, 107782809, 107782964, 107783011, 107784216, 107785592, 107786397, 107794849, 107798662, 107810546, 107810849, 107817549, 107819408, 107821430, 107821815, 107822434; beta-glucosidase: 107762201, 107766388, 107769686, 107776431, 107778511, 107778519, 107781911, 107783665, 107790445, 107794260, 107797996, 107802083, 107802093, 107811992, 107811995, 107813087, 107830168, 107830217, 107830730, 107832842.
* Feruloyl-CoA => 6-Hydroxyferuloyl-CoA. Feruloyl-CoA + 2-Oxoglutarate + Oxygen <=> 6-Hydroxyferuloyl-CoA + Succinate + CO2 (R11549, EC 1.14.11.61). Catalysed by feruloyl-CoA 6-hydroxylase: 107763182, 107770966, 107784295, 107785648, 107787977, 107788458, 107796566, 107803881, 107810699.
* Scopoletin => Scopolin. UDP-glucose + Scopoletin <=> UDP + Scopolin (R03594, EC 2.4.1.128). Catalysed by scopoletin glucosyltransferase: IS10a (107772220), 107784554, 107812653, 107825231, IS5a (107826982).
* Scopoletin => Fraxetin. Scopoletin + 2-Oxoglutarate + Oxygen <=> Fraxetin + Succinate + CO2 (R12222, EC 1.14.11.60). Catalysed by scopoletin 8-hydroxylase: 107766774, 107821681.
* Fraxetin => Sideretin. Fraxetin + [Reduced NADPH---hemoprotein reductase] + Oxygen <=> Sideretin + [Oxidized NADPH---hemoprotein reductase] + H2O (R12223, EC 1.14.14.164). Catalysed by fraxetin 5-hydroxylase: 107782393, 107790829.
* 3-Dehydroshikimate => 3,5-Dehydroshikimate. 3-Dehydroshikimate + NADP+ <=> 3,5-Dehydroshikimate + NADPH + H+ (R12885, EC 1.1.1.25). Catalysed by 3-dehydroquinate dehydratase / shikimate dehydrogenase: 107760536, 107767176, 107767464, 107777512, 107780015, aroD-E (107791190), 107793657, 107832188.

The pathway described above: Biosynthesis of various plant secondary metabolites - Nicotiana tabacum (common tobacco)
KEGG pathway nta00999
Class: Metabolism > Biosynthesis of other secondary metabolites
